Dimethylallyl diphosphate biosynthesis in Chryseobacterium fistulae

Class: Isoprenoid biosynthesis. Proteins placed by automatic annotation (unreviewed entries).

Other members. Genes: idi (CHRY9393_01681, A0A6N4XUA5)
